S-adenosyl-L-methionine biosynthesis in Jeotgalibacillus malaysiensis

Class: Amino-acid biosynthesis. Proteins placed by automatic annotation (unreviewed entries).

Sub-pathway: S-adenosyl-L-methionine from L-methionine
Step 1 of 1: methionine adenosyltransferase (EC 2.5.1.6). Genes: metK (JMA_25350, A0A0B5AT40)
  L-methionine + ATP + H2O = S-adenosyl-L-methionine + phosphate + diphosphate [RHEA:21080]
